AGORA2 Bifidobacterium adolescentis ERR2221193: Vitamin B12 metabolism
Organism: Bifidobacterium adolescentis ERR2221193
12 reactions and 2 genes.

1. Cobinamide adenyltransferase (CBIAT), EC 2.5.1.17
   ATP + Cobinamide + H+ <=> Adenosyl cobinamide + triphosphate(5-)  (cytosol)
   Genes: ERR2221193.contigs.RAST.CDS.1339

2. Adenosyl cobinamide kinase (ADOCBIK), EC 2.7.1.156
   Adenosyl cobinamide + ATP => Adenosyl cobinamide phosphate + ADP + H+  (cytosol)

3. Adenosyl cobinamide phosphate guanyltransferase (ACBIPGT), EC 2.7.1.156
   Adenosyl cobinamide phosphate + GTP + H+ => Adenosine-GDP-cobinamide + Diphosphate  (cytosol)

4. Adenosylcobalamin 5-phosphate synthase (ADOCBLS), EC 3.1.3.73
   Adenosine-GDP-cobinamide + N1-(alpha-D-ribosyl)-5,6-dimethylbenzimidazole => Adenosylcobalamin + GMP + H+  (cytosol)

5. Oxygen Independent coproporphyrinogen-III oxidase (CPPPGO2), EC 1.3.99.22
   2 S-Adenosyl-L-methionine + Coproporphyrinogen III => 2 CO2 + 2 5-Deoxyadenosine + 2 L-methionine + Protoporphyrinogen IX  (cytosol)

6. protoporphyrinogen oxidase (anaerobic) (PPPGO3), EC 1.3.3.4
   3 Fumarate + Protoporphyrinogen IX => Protoporphyrin + 3 Succinate  (cytosol)

7. cob(I)yrinic acid a,c-diamide adenosyltransferase (CYRDAAT), EC 2.5.1.17
   ATP + Cob(I)yrinate a,c diamide + H+ => Adenosyl cobyrinate diamide + triphosphate(5-)  (cytosol)
   Genes: ERR2221193.contigs.RAST.CDS.1339

8. alpha-ribazole 5-phosphate phosphatase (RZ5PP), EC 3.1.3.-
   N1-(5-Phospho-alpha-D-ribosyl)-5,6-dimethylbenzimidazole + H2O => phosphate + N1-(alpha-D-ribosyl)-5,6-dimethylbenzimidazole  (cytosol)

9. S adenosyl L methionine uroporphyrinogen III C methyltransferase (UPP3MT3)
   S-Adenosyl-L-methionine + Uroporphyrinogen III <=> S-Adenosyl-L-homocysteine + H+ + Precorrin 1  (cytosol)
   Genes: ERR2221193.contigs.RAST.CDS.717

10. S adenosyl L methionine precorrin 1 C methyltransferase (P1CM)
   S-Adenosyl-L-methionine + Precorrin 1 <=> S-Adenosyl-L-homocysteine + dihydrosirohydrochlorin  (cytosol)
   Genes: ERR2221193.contigs.RAST.CDS.717

11. sirohydrochlorin dehydrogenase (NAD) (SHCHD2), EC 1.3.1.76, 2.1.1.107
   dihydrosirohydrochlorin + NAD+ => H+ + NADH + sirohydrochlorin  (cytosol)

12. sirohydrochlorin ferrochelatase (SHCHF), EC 2.1.1.107, 1.3.1.76, 4.99.1.4
   Fe2+ + sirohydrochlorin => 3 H+ + Siroheme  (cytosol)

Genes: ERR2221193.contigs.RAST.CDS.1339, ERR2221193.contigs.RAST.CDS.717